D-ribose degradation in Ureibacillus yapensis

Class: Carbohydrate metabolism. Proteins placed by automatic annotation (unreviewed entries).

Sub-pathway: D-ribose 5-phosphate from beta-D-ribopyranose
Step 2 of 2: ribokinase (EC 2.7.1.15). Genes: rbsK (D1B33_08950, A0A396S9B9)
  D-ribose + ATP = D-ribose 5-phosphate + ADP + H(+) [RHEA:13697]
